One subsystem of EMBL GEMs Roseobacter denitrificans OCh 114, a genome-scale metabolic model of Roseobacter denitrificans OCh 114: 3 reactions and 3 genes.
The model file names no subsystems; reactions are grouped by the subsystem or pathway that their identifiers have in BiGG, VMH, KEGG or MetaCyc, so a group may be only a fragment of its pathway.

1. Dihydropyrimidinase (5,6-dihydrouracil), EC 3.5.2.2
   5,6-dihydrouracil + H2O -> H+ + N-Carbamoyl-beta-alanine  (cytosol)
   Genes: WP_011566415.1

2. B-ureidopropionase, EC 3.5.1.6
   2 H+ + H2O + N-Carbamoyl-beta-alanine -> Beta-Alanine + CO2 + Ammonium  (cytosol)
   Genes: WP_011569227.1

3. Dihydrouracil dehydrogenase (NADP), EC 1.3.1.2
   5,6-dihydrouracil + NADP+ <-> H+ + NADPH + Uracil  (cytosol)
   Genes: WP_011569229.1

Genes: WP_011566415.1, WP_011569229.1, WP_011569227.1

Subsystem: Pyrimidine catabolism